Organism: Halomonas ventosae. Proteins placed by automatic annotation (unreviewed entries).

Sub-pathway: L-glutamate 5-semialdehyde from L-glutamate
Step 1 of 2: glutamate 5-kinase (EC 2.7.2.11). Genes: proB (BCL64_11544, A0A2T0VF44), proB (DFO68_10540, A0A4R6HQE1)
  L-glutamate + ATP = L-glutamyl 5-phosphate + ADP [RHEA:14877]
Step 2 of 2: glutamate-5-semialdehyde dehydrogenase (EC 1.2.1.41). Genes: proA (BCL64_10574, A0A2T0VNV1), proA (DFO68_101115, A0A4R6I5L8)
  L-glutamate 5-semialdehyde + phosphate + NADP(+) = L-glutamyl 5-phosphate + NADPH + H(+) [RHEA:19541]

Sub-pathway: L-proline from L-glutamate 5-semialdehyde
Step 1 of 1: pyrroline-5-carboxylate reductase (EC 1.5.1.2). Genes: proC (BCL64_1187, A0A2T0VDC2)
  L-proline + NAD(+) = (S)-1-pyrroline-5-carboxylate + NADH + 2 H(+) [RHEA:14105]
  L-proline + NADP(+) = (S)-1-pyrroline-5-carboxylate + NADPH + 2 H(+) [RHEA:14109]
Step 1 of 1: pyrroline-5-carboxylate reductase (EC 1.5.1.2). Genes: proC (DFO68_102249, A0A4R6I0N4)
  L-proline + NADP(+) = (S)-1-pyrroline-5-carboxylate + NADPH + 2 H(+) [RHEA:14109]
  L-proline + NAD(+) = (S)-1-pyrroline-5-carboxylate + NADH + 2 H(+) [RHEA:14105]

Pathway: L-proline biosynthesis (amino-acid biosynthesis) in Halomonas ventosae.
